One subsystem of EMBL GEMs Zavarzinella formosa DSM 19928, a genome-scale metabolic model of Zavarzinella formosa DSM 19928: 7 reactions and 7 genes.
The model file names no subsystems; reactions are grouped by the subsystem or pathway that their identifiers have in BiGG, VMH, KEGG or MetaCyc, so a group may be only a fragment of its pathway.

1. Futalosine synthase
   Chorismate + H+ + IMP + Phosphoenolpyruvate → CO2 + 2 Phosphate + Pyruvate + Futalosine  (cytosol)
   Genes: WP_029631011.1

2. Futalosine hydrolase, EC 3.2.2.26
   H2O + Futalosine → Hypoxanthine + De-hypoxanthine futalosine  (cytosol)

3. Dehypoxanthinylfutalosine cyclase
   2 S-Adenosyl-L-methionine + 2 Flavodoxin reduced + De-hypoxanthine futalosine → 2 5'-Deoxyadenosine + 2 Flavodoxin semi oxidized + 2 L-Methionine + Cyclic de-hypoxanthine futalosine  (cytosol)
   Genes: WP_020472245.1 or WP_020473746.1

4. 1,4-dihydroxy-6-naphthoate synthase
   Cyclic de-hypoxanthine futalosine → 1,4-Dihydroxy-2-naphthoate + D-Glyceraldehyde  (cytosol)
   Genes: WP_020468465.1

5. 2C-methyl-D-erythritol 2,4 cyclodiphosphate dehydratase
   2-C-methyl-D-erythritol 2,4-cyclodiphosphate + H+ + Ferredoxin (reduced form 4:2) → 1-hydroxy-2-methyl-2-(E)-butenyl 4-diphosphate + H2O + Ferredoxin (oxidized form 4:2)  (cytosol)
   Genes: WP_020473846.1

6. Phosphopantothenate-cysteine ligase, EC 6.3.2.5
   D-4'-Phosphopantothenate + CTP + L-Cysteine → N-((R)-4-Phosphopantothenoyl)-L-cysteine + CDP + H+ + Phosphate  (cytosol)
   Genes: WP_020471673.1

7. Protoporphyrinogen oxidase (anaerobic, FAD)
   3 FAD + Protoporphyrinogen IX → 3 FADH2 + Protoporphyrin  (cytosol)
   Genes: WP_020468279.1

Subsystem: Vitamins and Cofactor Biosynthesis